MapMan bin: Photosynthesis > calvin cycle > NADPH-dependent malate dehydrogenase
Species: Salvia bowleyana
Database: MapMan bin assignment (PLAZA 5.0)
Identifier: 1.2.12
Parent bin: Photosynthesis > calvin cycle

Genes assigned to this bin (1):
- SalBow6G5416
